Protein homeostasis > ubiquitin-proteasome system > ubiquitin-fold protein deconjugation > ubiquitin deconjugation > UCH deubiquitinase activities > deubiquitinase (UCH3)
Lotus japonicus, MapMan bin assignment (MapMan store resource 543)

Identifier: 19.2.3.1.3.2
Parent bin: Protein homeostasis > ubiquitin-proteasome system > ubiquitin-fold protein deconjugation > ubiquitin deconjugation > UCH deubiquitinase activities

Genes assigned to this bin (1):
- lotjagi4g1v0199000
